KBase model GCF_000319385.1: Glycine, serine and threonine metabolism
Organism: Candidatus Endolissoclinum faulkneri L2
14 reactions and 10 genes.
The model file names no subsystems; reactions are grouped by the subsystem or pathway that their identifiers have in BiGG, VMH, KEGG or MetaCyc, so a group may be only a fragment of its pathway.

- ATP + L-Aspartate <=> ADP + 4-Phospho-L-aspartate in the cytosol. ATP:L-aspartate 4-phosphotransferase (EC 2.7.2.4), encoded by A1OE_RS00415.
- NADPH + H+ + 4-Phospho-L-aspartate => NADP + Phosphate + L-Aspartate4-semialdehyde in the cytosol. L-Aspartate-4-semialdehyde:NADP+ oxidoreductase (phosphorylating) (EC 1.2.1.11), encoded by A1OE_RS00200.
- NAD + L-Homoserine <=> NADH + H+ + L-Aspartate4-semialdehyde in the cytosol. L-Homoserine:NAD+ oxidoreductase (EC 1.1.1.3), encoded by A1OE_RS03380.
- NADP + L-Homoserine <=> NADPH + H+ + L-Aspartate4-semialdehyde in the cytosol. L-Homoserine:NADP+ oxidoreductase (EC 1.1.1.3), encoded by A1OE_RS03380.
- H2O + phosphoserine => Phosphate + L-Serine in the cytosol. O-phospho-L-serine phosphohydrolase (EC 3.1.3.3), encoded by A1OE_RS03455.
- H2O + Glycine + 5-10-Methylenetetrahydrofolate <=> L-Serine + Tetrahydrofolate in the cytosol. 5,10-Methylenetetrahydrofolate:glycine hydroxymethyltransferase (EC 2.1.2.1), encoded by A1OE_RS02375.
- L-Serine + Indoleglycerol phosphate => H2O + L-Tryptophan + Glyceraldehyde3-phosphate in the cytosol. L-serine hydro-lyase [adding 1-C-(indol-3-yl)glycerol 3-phosphate; L-tryptophan and glyceraldehyde-3-phosphate-forming] (EC 4.2.1.20), no gene assigned.
- Tetrahydrofolate + S-Aminomethyldihydrolipoylprotein => NH3 + 5-10-Methylenetetrahydrofolate + Dihydrolipolprotein in the cytosol. S-aminomethyldihydrolipoylprotein:(6S)-tetrahydrofolate aminomethyltransferase (ammonia-forming) (EC 2.1.2.10), encoded by A1OE_RS00040 and A1OE_RS00045.
- NAD + Dihydrolipolprotein <=> NADH + H+ + Lipoylprotein in the cytosol. dihydrolipoylprotein:NAD+ oxidoreductase (EC 1.8.1.4), encoded by (A1OE_RS00040 and A1OE_RS00035) or A1OE_RS00040.
- Glycine + H+ + Lipoylprotein => CO2 + S-Aminomethyldihydrolipoylprotein in the cytosol. glycine:lipoylprotein oxidoreductase (decarboxylating and acceptor-aminomethylating) (EC 1.4.4.2), encoded by A1OE_RS00035.
- NAD + 3-Phosphoglycerate <=> NADH + H+ + 3-Phosphonooxypyruvate in the cytosol. 3-Phospho-D-glycerate:NAD+ 2-oxidoreductase (EC 1.1.1.95), encoded by A1OE_RS03900.
- 2-Oxoglutarate + phosphoserine <=> L-Glutamate + 3-Phosphonooxypyruvate in the cytosol. 3-Phosphoserine:2-oxoglutarate aminotransferase (EC 2.6.1.52), encoded by A1OE_RS00990.
- H2O + Cystathionine => NH3 + L-Cysteine + 2-Oxobutyrate in the cytosol. L-cystathionine cysteine-lyase (deaminating; 2-oxobutanoate-forming) (EC 4.4.1.1), no gene assigned.
- Glycine + H+ + Succinyl-CoA => CoA + CO2 + 5-Aminolevulinate in the cytosol. Succinyl-CoA:glycine C-succinyl-transferase(decarboxylating) (EC 2.3.1.37), no gene assigned.

Genes: A1OE_RS00040, A1OE_RS00035, A1OE_RS00415, A1OE_RS02375, A1OE_RS03380, A1OE_RS00200, A1OE_RS03455, A1OE_RS03900, A1OE_RS00045, A1OE_RS00990